Organism: Methanopyrus kandleri AV19. Proteins placed by automatic annotation (unreviewed entries).

Sub-pathway: L-tryptophan from chorismate
Step 1 of 5: anthranilate synthase (EC 4.1.3.27). Genes: trpE (MK0437, Q8TY68)
  chorismate + L-glutamine = anthranilate + pyruvate + L-glutamate + H(+) [RHEA:21732]

Pathway: L-tryptophan biosynthesis (amino-acid biosynthesis) in Methanopyrus kandleri AV19.
